(R)-mevalonate biosynthesis in Geotrichum candidum

Class: Metabolic intermediate biosynthesis. Proteins placed by automatic annotation (unreviewed entries).

Sub-pathway: (R)-mevalonate from acetyl-CoA
Step 3 of 3: hydroxymethylglutaryl-CoA reductase (NADPH) (EC 1.1.1.34). Genes: BN980_GECA11s02551g (A0A0J9XDC5)
  (R)-mevalonate + 2 NADP(+) + CoA = (3S)-3-hydroxy-3-methylglutaryl-CoA + 2 NADPH + 2 H(+) [RHEA:15989]
